Organism: Vibrio genomosp. F6 str. FF-238. Proteins placed by automatic annotation (unreviewed entries).

Sub-pathway: heme O from protoheme
Step 1 of 1: heme o synthase (EC 2.5.1.141). Genes: cyoE (A130_11965, A0A1E5D6J7)
  heme b + (2E,6E)-farnesyl diphosphate + H2O = Fe(II)-heme o + diphosphate [RHEA:28070]

Pathway: heme O biosynthesis (porphyrin-containing compound metabolism) in Vibrio genomosp. F6 str. FF-238.
